L-homocysteine biosynthesis in Nocardioides jishulii

Class: Amino-acid biosynthesis. Proteins placed by automatic annotation (unreviewed entries).

Sub-pathway: L-homocysteine from S-adenosyl-L-homocysteine
Step 1 of 1: adenosylhomocysteinase (EC 3.13.2.1). Genes: ahcY (FC770_15310, A0A4U2YIE5)
  S-adenosyl-L-homocysteine + H2O = L-homocysteine + adenosine [RHEA:21708]
